EMBL GEMs Neptuniibacter marinus ATR 1 1: NAD Metabolism
Organism: Neptuniibacter marinus ATR 1 1
5 reactions and 4 genes.
The model file names no subsystems; reactions are grouped by the subsystem or pathway that their identifiers have in BiGG, VMH, KEGG or MetaCyc, so a group may be only a fragment of its pathway.

1. Nicotinate-mononucleotide adenylyltransferase, EC 6.3.5.1
   ATP + Deamino-NAD+ + L-Glutamine + H2O → AMP + L-Glutamate + H+ + NAD+ + Diphosphate  (cytosol)
   Genes: WP_067862744.1

2. Nicotinamide ribonucleotide phosphohydrolase, EC 3.1.3.5
   H2O + NMN → Phosphate + N Ribosylnicotinamide C11H15N2O5  (cytosol)
   Genes: WP_067864374.1 or WP_067867010.1 or WP_067867281.1

3. Purine nucleoside phosphorylase, EC 2.4.2.1
   Phosphate + N Ribosylnicotinamide C11H15N2O5 ⇌ H+ + Nicotinamide + Alpha-D-Ribose 1-phosphate  (cytosol)

4. Nucleotide phosphatase, EC 2.4.2.1
   H+ + Nicotinate + Alpha-D-Ribose 1-phosphate → Phosphate + Nicotinate D-ribonucleoside  (cytosol)

5. Nicotinate D-ribonucleotide synthase (ATP), EC 2.7.1.173
   ATP + Nicotinate D-ribonucleoside → ADP + H+ + Nicotinate D-ribonucleotide  (cytosol)
   Genes: WP_067864374.1 or WP_067867010.1 or WP_067867281.1

Genes: WP_067862744.1, WP_067864374.1, WP_067867010.1, WP_067867281.1